# Terpenoid backbone biosynthesis - Legionella hackeliae
KEGG pathway lha00900
Organism: Legionella hackeliae (Prokaryotes > Bacteria > other Gammaproteobacteria > Legionella)
Projected from a reference pathway through KEGG orthologs, so not all of it need apply to this organism.
Class: Metabolism > Metabolism of terpenoids and polyketides

[C10-C20 isoprenoid biosynthesis, bacteria (module M00364, complete in this genome)]
Step 1: Dimethylallyl diphosphate + Isopentenyl diphosphate => Geranyl diphosphate. Dimethylallyl diphosphate + Isopentenyl diphosphate <=> Diphosphate + Geranyl diphosphate (R01658, EC 2.5.1.1). Catalysed by farnesyl diphosphate synthase: LHA_0635.
Step 2: Geranyl diphosphate + Isopentenyl diphosphate => trans,trans-Farnesyl diphosphate. Geranyl diphosphate + Isopentenyl diphosphate <=> Diphosphate + trans,trans-Farnesyl diphosphate (R02003, EC 2.5.1.10). Catalysed by farnesyl diphosphate synthase: LHA_0635.
Step 3: trans,trans-Farnesyl diphosphate + Isopentenyl diphosphate => Geranylgeranyl diphosphate. Reaction R02061. No gene is listed for this step.

[C5 isoprenoid biosynthesis, mevalonate pathway (module M00095, partly present)]
Step 1: Acetyl-CoA <=> Acetoacetyl-CoA. 2 Acetyl-CoA <=> CoA + Acetoacetyl-CoA (R00238, EC 2.3.1.9). Catalysed by acetyl-CoA C-acetyltransferase: LHA_1543, phbA (LHA_0785), LHA_0914.
Step 2: Acetoacetyl-CoA + Acetyl-CoA => (S)-3-Hydroxy-3-methylglutaryl-CoA. Reaction R01978. No gene is listed for this step.
Step 3: (S)-3-Hydroxy-3-methylglutaryl-CoA => (R)-Mevalonate. Reaction R02082. No gene is listed for this step.
Step 4: (R)-Mevalonate => (R)-5-Phosphomevalonate. ATP + (R)-Mevalonate <=> ADP + (R)-5-Phosphomevalonate (R02245, EC 2.7.1.36). Catalysed by mevalonate kinase: LHA_2680.
Step 5: (R)-5-Phosphomevalonate => (R)-5-Diphosphomevalonate. Reaction R03245. No gene is listed for this step.
Step 6: (R)-5-Diphosphomevalonate => Isopentenyl diphosphate. ATP + (R)-5-Diphosphomevalonate <=> ADP + Orthophosphate + Isopentenyl diphosphate + CO2 (R01121, EC 4.1.1.33). Catalysed by diphosphomevalonate decarboxylase: LHA_2679.
Step 7: Isopentenyl diphosphate <=> Dimethylallyl diphosphate (R01123, EC 5.3.3.2). Catalysed by isopentenyl-diphosphate Delta-isomerase: fni (LHA_2669).

[Further reactions]
(S)-3-Hydroxy-3-methylglutaryl-CoA <=> (R)-Mevalonate. (R)-Mevalonate + CoA + 2 NAD+ <=> (S)-3-Hydroxy-3-methylglutaryl-CoA + 2 NADH + 2 H+ (R02081, EC 1.1.1.88). Catalysed by hydroxymethylglutaryl-CoA reductase: hmgA (LHA_2668).
trans-Anhydromevalonate 5-phosphate => Isopentenyl phosphate. trans-Anhydromevalonate 5-phosphate <=> Isopentenyl phosphate + CO2 (R12895, EC 4.1.1.126). Catalysed by flavin prenyltransferase: LHA_2131.
trans,trans-Farnesyl diphosphate => di-trans,poly-cis-Undecaprenyl diphosphate. trans,trans-Farnesyl diphosphate + 8 Isopentenyl diphosphate <=> di-trans,poly-cis-Undecaprenyl diphosphate + 8 Diphosphate (R06447, EC 2.5.1.31). Catalysed by undecaprenyl diphosphate synthase: uppS (LHA_0604).
trans,trans-Farnesyl diphosphate => all-trans-Octaprenyl diphosphate. trans,trans-Farnesyl diphosphate + 5 Isopentenyl diphosphate <=> all-trans-Octaprenyl diphosphate + 5 Diphosphate (R09248, EC 2.5.1.90). Catalysed by octaprenyl-diphosphate synthase: LHA_1132, ispB (LHA_0618).

[Modules complete in this genome]
C10-C20 isoprenoid biosynthesis, bacteria (M00364)
